One subsystem of Roseitalea-porphyridii (paromita98/RECONSTRUCTION-OF-GENOME-SCALE-METABOLIC-MODEL), a genome-scale metabolic model of Roseitalea porphyridii: 6 reactions and 2 genes.

- H2O + GTP => 2 H+ + Formate + 7,8-Dihydroneopterin 3'-triphosphate in the cytosol. GTP 7,8-8,9-dihydrolase (EC 3.5.4.16), encoded by NZ_CP036532_1_2073691_2074248.
- H2O + Formamidopyrimidine nucleoside triphosphate <=> H+ + Formate + 2,5-Diaminopyrimidine nucleoside triphosphate in the cytosol. formamidopyrimidine nucleoside triphosphate amidohydrolase (EC 3.5.4.16), encoded by NZ_CP036532_1_2073691_2074248.
- 2,5-Diaminopyrimidine nucleoside triphosphate <=> 2,5-Diamino-6-(5'-triphosphoryl-3',4'-trihydroxy-2'-oxopentyl)- amino-4-oxopyrimidine in the cytosol. 2,5-Diaminopyrimidine nucleoside triphosphate mutase (EC 3.5.4.16), encoded by NZ_CP036532_1_2073691_2074248.
- 2,5-Diamino-6-(5'-triphosphoryl-3',4'-trihydroxy-2'-oxopentyl)- amino-4-oxopyrimidine => H2O + 7,8-Dihydroneopterin 3'-triphosphate in the cytosol. 2-Amino-4-hydroxy-6-(erythro-1,2,3-trihydroxypropyl) dihydropteridine triphosphate hydrolase (EC 3.5.4.16), encoded by NZ_CP036532_1_2073691_2074248.
- H2O + GTP => H+ + Formamidopyrimidine nucleoside triphosphate in the cytosol. GTP 8,9-hydrolase (EC 3.5.4.16), encoded by NZ_CP036532_1_2073691_2074248.
- H2O + H+ + Guanine => NH3 + XAN in the cytosol. Guanine aminohydrolase (EC 3.5.4.3), encoded by NZ_CP036532_1_2620887_2619610.

Genes: NZ_CP036532_1_2073691_2074248, NZ_CP036532_1_2620887_2619610

Subsystem: drosopterin and aurodrosopterin biosynthesis